Assembly of pre-replication complex

Organism: Oryza glumaepatula
Source: Plant Reactome R-OGU-9640882

Inferred computationally, by protein orthology, from the curated rice pathway; names of forms and residue numbers follow that pathway's proteins.

Part of: G1/S transition

Steps (the source gives no order; links and order are inferred where one step's product is used by another):

Reaction 1: Binding of ORC at replication origin
ATP + ORC1-6 + origin of replication => Origin of replication:ORC1-6
Compartment: nucleoplasm
Where:
  ORC1-6 = complex of OGLUM06G05860, OGLUM03G06230, OGLUM10G09040, OGLUM01G30650, OGLUM03G34640, OGLUM07G23090
  Origin of replication:ORC1-6 = complex of ORC1-6, origin of replication
Followed by: step 2

Reaction 2: Recruitment of Cdc6 and CDT1
CDT1 + OGLUM01G41620 + Origin of replication:ORC1-6 => ORC:origin:CDT1:Cdc6
Compartment: nucleoplasm
Where:
  CDT1 = any of OGLUM04G02690, OGLUM10G13960
  ORC:origin:CDT1:Cdc6 = complex of CDT1, OGLUM01G41620, Origin of replication:ORC1-6
Followed by: step 3

Reaction 3: Loading of MCM2-7
MCM2-7 + ATP + ORC:origin:CDT1:Cdc6 => ADP + Pre-RC + CDT1
Compartment: nucleoplasm
Where:
  MCM2-7 = complex of OGLUM11G13240, OGLUM05G21220, OGLUM01G22350, OGLUM02G37200, OGLUM05G08620, MCM7
  Pre-RC = complex of 2 MCM2-7, ORC1-6, OGLUM01G41620
Followed by: step 2
Leads on, in another pathway, to: Displacement of CDC6 from pre-replication complex (in Activation of pre-replication complex); MCM2-7 mediated fork unwinding (in DNA replication Initiation)

Members (15): MCM7, OGLUM01G22350, OGLUM01G30650, OGLUM01G41620, OGLUM02G37200, OGLUM03G06230, OGLUM03G34640, OGLUM04G02690, OGLUM05G08620, OGLUM05G21220, OGLUM06G05860, OGLUM07G23090, OGLUM10G09040, OGLUM10G13960, OGLUM11G13240